Propanoate metabolism - Triticum urartu (red wild einkorn wheat)
KEGG pathway tua00640
Organism: Triticum urartu (red wild einkorn wheat) (Eukaryotes > Plants > Monocots > Grass family)
Genes are placed on KEGG's reference pathway by orthology. The organism may not use every step.
Class: Metabolism > Carbohydrate metabolism

Malonate semialdehyde pathway, propanoyl-CoA => acetyl-CoA (module M00013, partly present)
Step 1: Propanoyl-CoA <=> Propenoyl-CoA. Propanoyl-CoA + Oxygen <=> Propenoyl-CoA + Hydrogen peroxide (R12356, EC 1.3.3.6). Catalysed by acyl-CoA oxidase: 125519927, 125521056, 125521772, 125525032, ACX4 (125550419).
Step 2: Propenoyl-CoA <=> 3-Hydroxypropionyl-CoA. 3-Hydroxypropionyl-CoA <=> Propenoyl-CoA + H2O (R03045, EC 4.2.1.17). Catalysed by enoyl-CoA hydratase: ECHIA (125531014).
Step 3: 3-Hydroxypropionyl-CoA => 3-Hydroxypropanoate. 3-Hydroxypropanoate + CoA <=> 3-Hydroxypropionyl-CoA + H2O (R03158, EC 3.1.2.4). Catalysed by 3-hydroxyisobutyryl-CoA hydrolase: 125510967, 125511007, 125513157, 125519901, 125544808.
Step 4: 3-Hydroxypropanoate <=> 3-Oxopropanoate. 3-Hydroxypropanoate + NAD+ <=> 3-Oxopropanoate + NADH + H+ (R01608, EC 1.1.1.59). Catalysed by 3-hydroxyisobutyrate/3-hydroxypropionate dehydrogenase: 125522132.
Step 5: 3-Oxopropanoate => Acetyl-CoA. 3-Oxopropanoate + CoA + NAD+ <=> Acetyl-CoA + CO2 + NADH + H+ (R00705, EC 1.2.1.18, 1.2.1.27). Catalysed by malonate-semialdehyde dehydrogenase (acetylating) / methylmalonate-semialdehyde dehydrogenase: ALDH6B2 (125539803). Alternatively: 3-Oxopropanoate + CoA + NADP+ <=> Acetyl-CoA + CO2 + NADPH + H+ (R00706, EC 1.2.1.18). Catalysed by malonate-semialdehyde dehydrogenase (acetylating) / methylmalonate-semialdehyde dehydrogenase: ALDH6B2.

Further reactions
* (2S,3R)-3-Hydroxybutane-1,2,3-tricarboxylate <=> Succinate. (2S,3R)-3-Hydroxybutane-1,2,3-tricarboxylate <=> Pyruvate + Succinate (R00409, EC 4.1.3.30). Catalysed by isocitrate/methylisocitrate lyase: ICL (125536811).
* Propanoyl-CoA <=> Propionyladenylate. Propionyladenylate + CoA <=> AMP + Propanoyl-CoA (R00926, EC 6.2.1.1). Catalysed by acetyl-CoA synthetase: LOC125515440 (125515440), 125529917, LOC125537987 (125537987).
* Propionyladenylate <=> Propanoate. ATP + Propanoate <=> Diphosphate + Propionyladenylate (R01354, EC 6.2.1.1). Catalysed by acetyl-CoA synthetase: LOC125515440, 125529917, LOC125537987.
* Thiamin diphosphate + 2-Oxobutanoate => 2-(alpha-Hydroxypropyl)thiamine diphosphate. 2-Oxobutanoate + Thiamin diphosphate <=> 2-(alpha-Hydroxypropyl)thiamine diphosphate + CO2 (R10996, EC 1.2.4.4). Catalysed by 2-oxoisovalerate dehydrogenase E1 component subunit beta: 125512315.
* 2-(alpha-Hydroxypropyl)thiamine diphosphate + Enzyme N6-(lipoyl)lysine <=> Enzyme N6-(S-propyldihydrolipoyl)lysine + Thiamin diphosphate (R10997, EC 1.2.4.4). Catalysed by 2-oxoisovalerate dehydrogenase E1 component subunit beta: 125512315.
* Enzyme N6-(S-propyldihydrolipoyl)lysine => Enzyme N6-(dihydrolipoyl)lysine + Propanoyl-CoA. Propanoyl-CoA + Enzyme N6-(dihydrolipoyl)lysine <=> CoA + Enzyme N6-(S-propyldihydrolipoyl)lysine (R10998, EC 2.3.1.168). Catalysed by 2-oxoisovalerate dehydrogenase E2 component (dihydrolipoyl transacylase): BCE2 (125527552).
* Enzyme N6-(dihydrolipoyl)lysine => Enzyme N6-(lipoyl)lysine. Enzyme N6-(dihydrolipoyl)lysine + NAD+ <=> Enzyme N6-(lipoyl)lysine + NADH + H+ (R07618, EC 1.8.1.4). Catalysed by dihydrolipoyl dehydrogenase: 125546125, 125550834, 125551018, 125551083.
* Acetyl-CoA => Malonyl-CoA. ATP + Acetyl-CoA + HCO3- <=> ADP + Orthophosphate + Malonyl-CoA (R00742, EC 6.4.1.2). Catalysed by acetyl-CoA carboxylase / biotin carboxylase 1: 125529656, 125535388, 125546037.
* Malonyl-CoA => Acetyl-CoA. Malonyl-CoA <=> Acetyl-CoA + CO2 (R00233, EC 4.1.1.9). Catalysed by malonyl-CoA decarboxylase: 125509244.
* (S)-Methylmalonate semialdehyde => Propanoyl-CoA. (S)-Methylmalonate semialdehyde + CoA + NAD+ <=> Propanoyl-CoA + CO2 + NADH + H+ (R00935, EC 1.2.1.27). Catalysed by malonate-semialdehyde dehydrogenase (acetylating) / methylmalonate-semialdehyde dehydrogenase: ALDH6B2.
* Succinate <=> Succinyl-CoA. GTP + Succinate + CoA <=> GDP + Orthophosphate + Succinyl-CoA (R00432, EC 6.2.1.4). Catalysed by succinyl-CoA synthetase alpha subunit: 125536519; succinyl-CoA synthetase beta subunit: 125513562.
* 2-Hydroxybutanoic acid <=> 2-Oxobutanoate. 2-Hydroxybutanoic acid + NAD+ <=> 2-Oxobutanoate + NADH + H+ (R01000, EC 1.1.1.27). Catalysed by L-lactate dehydrogenase: 125515003, 125525267, 125525529, 125540852, 125552496.
